Purine metabolism - Noviherbaspirillum sp. UKPF54
KEGG pathway nok00230
Organism: Noviherbaspirillum sp. UKPF54 (Prokaryotes > Bacteria > Betaproteobacteria > Noviherbaspirillum)
The steps and any description are KEGG's general ones. This genome's genes are matched to them by orthology.
Class: Metabolism > Nucleotide metabolism

## De novo purine biosynthesis, PRPP + glutamine => IMP (module M00048, complete in this genome)
Step 1: 5-Phospho-alpha-D-ribose 1-diphosphate + L-Glutamine => 5-Phosphoribosylamine. 5-Phosphoribosylamine + Diphosphate + L-Glutamate <=> L-Glutamine + 5-Phospho-alpha-D-ribose 1-diphosphate + H2O (R01072, EC 2.4.2.14). Catalysed by amidophosphoribosyltransferase: purF (FAY22_10230).
Step 2: 5-Phosphoribosylamine => 5'-Phosphoribosylglycinamide. ATP + 5-Phosphoribosylamine + Glycine <=> ADP + Orthophosphate + 5'-Phosphoribosylglycinamide (R04144, EC 6.3.4.13). Catalysed by phosphoribosylamine---glycine ligase: purD (FAY22_00855).
Step 3: 5'-Phosphoribosylglycinamide => 5'-Phosphoribosyl-N-formylglycinamide. 10-Formyltetrahydrofolate + 5'-Phosphoribosylglycinamide <=> Tetrahydrofolate + 5'-Phosphoribosyl-N-formylglycinamide (R04325, EC 2.1.2.2). Catalysed by phosphoribosylglycinamide formyltransferase 1: FAY22_02810. Alternatively: Formate + ATP + 5'-Phosphoribosylglycinamide <=> ADP + Orthophosphate + 5'-Phosphoribosyl-N-formylglycinamide (R06974, EC 6.3.1.21). Catalysed by phosphoribosylglycinamide formyltransferase 2: purT (FAY22_06500).
Step 4: 5'-Phosphoribosyl-N-formylglycinamide => 2-(Formamido)-N1-(5'-phosphoribosyl)acetamidine. ATP + 5'-Phosphoribosyl-N-formylglycinamide + L-Glutamine + H2O <=> ADP + Orthophosphate + 2-(Formamido)-N1-(5'-phosphoribosyl)acetamidine + L-Glutamate (R04463, EC 6.3.5.3). Catalysed by phosphoribosylformylglycinamidine synthase: purL (FAY22_07430).
Step 5: 2-(Formamido)-N1-(5'-phosphoribosyl)acetamidine => Aminoimidazole ribotide. ATP + 2-(Formamido)-N1-(5'-phosphoribosyl)acetamidine <=> ADP + Orthophosphate + Aminoimidazole ribotide (R04208, EC 6.3.3.1). Catalysed by phosphoribosylformylglycinamidine cyclo-ligase: purM (FAY22_12980).
Step 6: Aminoimidazole ribotide => 5-Carboxyamino-1-(5-phospho-D-ribosyl)imidazole. ATP + Aminoimidazole ribotide + HCO3- <=> ADP + Orthophosphate + 5-Carboxyamino-1-(5-phospho-D-ribosyl)imidazole (R07404, EC 6.3.4.18). Catalysed by 5-(carboxyamino)imidazole ribonucleotide synthase: FAY22_12820.
Step 7: 5-Carboxyamino-1-(5-phospho-D-ribosyl)imidazole <=> 1-(5-Phospho-D-ribosyl)-5-amino-4-imidazolecarboxylate (R07405, EC 5.4.99.18). Catalysed by 5-(carboxyamino)imidazole ribonucleotide mutase: purE (FAY22_12825).
Step 8: 1-(5-Phospho-D-ribosyl)-5-amino-4-imidazolecarboxylate <=> 1-(5'-Phosphoribosyl)-5-amino-4-(N-succinocarboxamide)-imidazole. ATP + 1-(5-Phospho-D-ribosyl)-5-amino-4-imidazolecarboxylate + L-Aspartate <=> ADP + Orthophosphate + 1-(5'-Phosphoribosyl)-5-amino-4-(N-succinocarboxamide)-imidazole (R04591, EC 6.3.2.6). Catalysed by phosphoribosylaminoimidazole-succinocarboxamide synthase: FAY22_12830.
Step 9: 1-(5'-Phosphoribosyl)-5-amino-4-(N-succinocarboxamide)-imidazole <=> 1-(5'-Phosphoribosyl)-5-amino-4-imidazolecarboxamide. 1-(5'-Phosphoribosyl)-5-amino-4-(N-succinocarboxamide)-imidazole <=> Fumarate + 1-(5'-Phosphoribosyl)-5-amino-4-imidazolecarboxamide (R04559, EC 4.3.2.2). Catalysed by adenylosuccinate lyase: purB (FAY22_00005).
Step 10: 1-(5'-Phosphoribosyl)-5-amino-4-imidazolecarboxamide => 1-(5'-Phosphoribosyl)-5-formamido-4-imidazolecarboxamide. 10-Formyltetrahydrofolate + 1-(5'-Phosphoribosyl)-5-amino-4-imidazolecarboxamide <=> Tetrahydrofolate + 1-(5'-Phosphoribosyl)-5-formamido-4-imidazolecarboxamide (R04560, EC 2.1.2.3). Catalysed by phosphoribosylaminoimidazolecarboxamide formyltransferase / IMP cyclohydrolase: purH (FAY22_21545).
Step 11: 1-(5'-Phosphoribosyl)-5-formamido-4-imidazolecarboxamide <=> IMP. IMP + H2O <=> 1-(5'-Phosphoribosyl)-5-formamido-4-imidazolecarboxamide (R01127, EC 3.5.4.10). Catalysed by phosphoribosylaminoimidazolecarboxamide formyltransferase / IMP cyclohydrolase: purH.

## Adenine ribonucleotide degradation, AMP => Urate (module M00958, complete in this genome)
Step 1: AMP => IMP. Reaction R00181. No gene is listed for this step.
Step 2: IMP => Inosine. IMP + H2O <=> Inosine + Orthophosphate (R01126, EC 3.1.3.5). Catalysed by 5'-nucleotidase: FAY22_12365; 5'/3'-nucleotidase: surE (FAY22_09670).
Step 3: From the substrate of step 1: AMP => Adenosine. AMP + H2O <=> Adenosine + Orthophosphate (R00183, EC 3.1.3.5). Catalysed by 5'-nucleotidase: FAY22_12365; 5'/3'-nucleotidase: surE.
Step 4: Adenosine => Inosine. Adenosine + H2O <=> Inosine + Ammonia (R01560, EC 3.5.4.4). Catalysed by purine-nucleoside/S-methyl-5'-thioadenosine phosphorylase / adenosine deaminase: pgeF (FAY22_06085).
Step 5: Inosine <=> Hypoxanthine. Inosine + Orthophosphate <=> Hypoxanthine + alpha-D-Ribose 1-phosphate (R01863, EC 2.4.2.1). Catalysed by purine-nucleoside/S-methyl-5'-thioadenosine phosphorylase / adenosine deaminase: pgeF; purine/pyrimidine-nucleoside phosphorylase: FAY22_11270.
Step 6: Hypoxanthine => Xanthine. Hypoxanthine + NAD+ + H2O <=> Xanthine + NADH + H+ (R01768, EC 1.17.1.4). Catalysed by xanthine dehydrogenase YagR molybdenum-binding subunit: FAY22_17465; xanthine dehydrogenase YagS FAD-binding subunit: FAY22_17460; xanthine dehydrogenase YagT iron-sulfur-binding subunit: FAY22_17455.
Step 7: Xanthine => Urate. Xanthine + NAD+ + H2O <=> Urate + NADH + H+ (R02103, EC 1.17.1.4). Catalysed by xanthine dehydrogenase YagR molybdenum-binding subunit: FAY22_17465; xanthine dehydrogenase YagS FAD-binding subunit: FAY22_17460; xanthine dehydrogenase YagT iron-sulfur-binding subunit: FAY22_17455.

## Guanine ribonucleotide biosynthesis, IMP => GDP,GTP (module M00050, complete in this genome)
Step 1: IMP => Xanthosine 5'-phosphate. IMP + NAD+ + H2O <=> Xanthosine 5'-phosphate + NADH + H+ (R01130, EC 1.1.1.205). Catalysed by IMP dehydrogenase: guaB (FAY22_06415).
Step 2: Xanthosine 5'-phosphate => GMP. ATP + Xanthosine 5'-phosphate + Ammonia <=> AMP + Diphosphate + GMP (R01230, EC 6.3.5.2). Catalysed by GMP synthase (glutamine-hydrolysing): guaA (FAY22_06425). Alternatively: ATP + Xanthosine 5'-phosphate + L-Glutamine + H2O <=> AMP + Diphosphate + GMP + L-Glutamate (R01231, EC 6.3.5.2). Catalysed by GMP synthase (glutamine-hydrolysing): guaA.
Step 3: GMP <=> GDP. ATP + GMP <=> ADP + GDP (R00332, EC 2.7.4.8). Catalysed by guanylate kinase: FAY22_05465.
Step 4: GDP <=> GTP. ATP + GDP <=> ADP + GTP (R00330, EC 2.7.4.6). Catalysed by nucleoside-diphosphate kinase: FAY22_09625.

## Deoxyribonucleotide biosynthesis, ADP/GDP/CDP/UDP => dATP/dGTP/dCTP/dUTP (module M00053, complete in this genome)
Step 1: ADP => dADP. dADP + Thioredoxin disulfide + H2O <=> Thioredoxin + ADP (R02017, EC 1.17.4.1). Catalysed by ribonucleoside-diphosphate reductase alpha chain: FAY22_19245, FAY22_13620; ribonucleoside-diphosphate reductase beta chain: FAY22_13615.
Step 2: dADP <=> dATP. ATP + dADP <=> ADP + dATP (R01137, EC 2.7.4.6). Catalysed by nucleoside-diphosphate kinase: FAY22_09625.
Step 3: New starting compound: GDP => dGDP. dGDP + Thioredoxin disulfide + H2O <=> GDP + Thioredoxin (R02019, EC 1.17.4.1). Catalysed by ribonucleoside-diphosphate reductase alpha chain: FAY22_19245, FAY22_13620; ribonucleoside-diphosphate reductase beta chain: FAY22_13615.
Step 4: dGDP <=> dGTP. ATP + dGDP <=> ADP + dGTP (R01857, EC 2.7.4.6). Catalysed by nucleoside-diphosphate kinase: FAY22_09625.
Step 5: New starting compound: CDP => dCDP. dCDP + Thioredoxin disulfide + H2O <=> Thioredoxin + CDP (R02024, EC 1.17.4.1). Catalysed by ribonucleoside-diphosphate reductase alpha chain: FAY22_19245, FAY22_13620; ribonucleoside-diphosphate reductase beta chain: FAY22_13615.
Step 6: dCDP => dCTP. ATP + dCDP <=> ADP + dCTP (R02326, EC 2.7.4.6). Catalysed by nucleoside-diphosphate kinase: FAY22_09625.
Step 7: New starting compound: UDP => dUDP. dUDP + Thioredoxin disulfide + H2O <=> Thioredoxin + UDP (R02018, EC 1.17.4.1). Catalysed by ribonucleoside-diphosphate reductase alpha chain: FAY22_19245, FAY22_13620; ribonucleoside-diphosphate reductase beta chain: FAY22_13615.
Step 8: dUDP => dUTP. ATP + dUDP <=> ADP + dUTP (R02331, EC 2.7.4.6). Catalysed by nucleoside-diphosphate kinase: FAY22_09625.

## Guanine ribonucleotide degradation, GMP => Urate (module M00959, complete in this genome)
Step 1: GMP => Guanosine. GMP + H2O <=> Guanosine + Orthophosphate (R01227, EC 3.1.3.5). Catalysed by 5'-nucleotidase: FAY22_12365; 5'/3'-nucleotidase: surE.
Step 2: Guanosine <=> Guanine. Guanosine + Orthophosphate <=> Guanine + alpha-D-Ribose 1-phosphate (R02147, EC 2.4.2.1). Catalysed by purine-nucleoside/S-methyl-5'-thioadenosine phosphorylase / adenosine deaminase: pgeF; purine/pyrimidine-nucleoside phosphorylase: FAY22_11270.
Step 3: Guanine => Xanthine. Guanine + H2O <=> Xanthine + Ammonia (R01676, EC 3.5.4.3). Catalysed by guanine deaminase: guaD (FAY22_03800).
Step 4: Xanthine => Urate. Reaction R02103 (FAY22_17465, FAY22_17460, FAY22_17455), as in step 7 of module M00958.

## Adenine ribonucleotide biosynthesis, IMP => ADP,ATP (module M00049, partly present)
Step 1: IMP => N6-(1,2-Dicarboxyethyl)-AMP. Reaction R01135. No gene is listed for this step.
Step 2: N6-(1,2-Dicarboxyethyl)-AMP => AMP. N6-(1,2-Dicarboxyethyl)-AMP <=> Fumarate + AMP (R01083, EC 4.3.2.2). Catalysed by adenylosuccinate lyase: purB.
Step 3: AMP <=> ADP. ATP + AMP <=> 2 ADP (R00127, EC 2.7.4.3). Catalysed by adenylate kinase: FAY22_02770.
Step 4: ADP <=> ATP. ATP + NDP <=> ADP + Nucleoside triphosphate (R00331, EC 2.7.4.6). Catalysed by nucleoside-diphosphate kinase: FAY22_09625.

## Further reactions
- 5-Hydroxyisourate => 5-Hydroxy-2-oxo-4-ureido-2,5-dihydro-1H-imidazole-5-carboxylate. 5-Hydroxyisourate + H2O <=> 5-Hydroxy-2-oxo-4-ureido-2,5-dihydro-1H-imidazole-5-carboxylate (R06601, EC 3.5.2.17). Catalysed by 5-hydroxyisourate hydrolase: uraH (FAY22_11920), uraH (FAY22_11925).
- D-Ribose 5-phosphate => 5-Phospho-alpha-D-ribose 1-diphosphate. ATP + D-Ribose 5-phosphate <=> AMP + 5-Phospho-alpha-D-ribose 1-diphosphate (R01049, EC 2.7.6.1). Catalysed by ribose-phosphate pyrophosphokinase: FAY22_07560, FAY22_14480.
- AMP => Adenine. AMP + H2O <=> Adenine + D-Ribose 5-phosphate (R00182, EC 3.2.2.4). Catalysed by AMP nucleosidase: FAY22_01635; pyrimidine/purine-5'-nucleotide nucleosidase: FAY22_08440.
- Adenine => Hypoxanthine. Adenine + H2O <=> Hypoxanthine + Ammonia (R01244, EC 3.5.4.2). Catalysed by adenine deaminase: FAY22_05555.
- Hypoxanthine => IMP. IMP + Diphosphate <=> Hypoxanthine + 5-Phospho-alpha-D-ribose 1-diphosphate (R01132, EC 2.4.2.8). Catalysed by hypoxanthine phosphoribosyltransferase: FAY22_19870.
- dAMP <=> dADP. ATP + dAMP <=> ADP + dADP (R01547, EC 2.7.4.3). Catalysed by adenylate kinase: FAY22_02770.
- dAMP <=> Deoxyadenosine. dAMP + H2O <=> Deoxyadenosine + Orthophosphate (R02088, EC 3.1.3.5). Catalysed by 5'-nucleotidase: FAY22_12365; 5'/3'-nucleotidase: surE.
- Adenosine <=> AMP. ATP + Adenosine <=> ADP + AMP (R00185, EC 2.7.1.20). Catalysed by adenosine kinase: FAY22_13585.
- Adenosine <=> Adenine. Adenosine + Orthophosphate <=> Adenine + alpha-D-Ribose 1-phosphate (R01561, EC 2.4.2.1). Catalysed by purine-nucleoside/S-methyl-5'-thioadenosine phosphorylase / adenosine deaminase: pgeF; purine/pyrimidine-nucleoside phosphorylase: FAY22_11270.
- Xanthine => Xanthosine 5'-phosphate. Xanthosine 5'-phosphate + Diphosphate <=> Xanthine + 5-Phospho-alpha-D-ribose 1-diphosphate (R02142, EC 2.4.2.8). Catalysed by hypoxanthine phosphoribosyltransferase: FAY22_19870.
- Xanthosine 5'-phosphate => Xanthosine. Xanthosine 5'-phosphate + H2O <=> Xanthosine + Orthophosphate (R02719, EC 3.1.3.5). Catalysed by 5'-nucleotidase: FAY22_12365; 5'/3'-nucleotidase: surE.
- Xanthosine <=> Xanthine. Xanthosine + Orthophosphate <=> Xanthine + alpha-D-Ribose 1-phosphate (R02297, EC 2.4.2.1). Catalysed by purine/pyrimidine-nucleoside phosphorylase: FAY22_11270.
- P1,P4-Bis(5'-adenosyl)tetraphosphate => ADP. P1,P4-Bis(5'-adenosyl)tetraphosphate + H2O <=> 2 ADP (R00125, EC 3.6.1.41). Catalysed by bis(5'-nucleosyl)-tetraphosphatase (symmetrical): FAY22_13430.
- ATP => 3',5'-Cyclic AMP. ATP <=> 3',5'-Cyclic AMP + Diphosphate (R00089, EC 4.6.1.1). Catalysed by adenylate cyclase: FAY22_09790.
- ATP => dATP. ATP + Formate <=> dATP + CO2 + H2O (R11634, EC 1.1.98.6). Catalysed by ribonucleoside-triphosphate reductase (formate): FAY22_08715.
- Guanine => GMP. GMP + Diphosphate <=> Guanine + 5-Phospho-alpha-D-ribose 1-diphosphate (R01229, EC 2.4.2.8). Catalysed by hypoxanthine phosphoribosyltransferase: FAY22_19870.
- dGTP => dGMP. dGTP + H2O <=> dGMP + Diphosphate (R01855, EC 3.6.1.-). Catalysed by XTP/dITP diphosphohydrolase: rdgB (FAY22_05490).
- dGMP <=> Deoxyguanosine. dGMP + H2O <=> Deoxyguanosine + Orthophosphate (R01968, EC 3.1.3.5). Catalysed by 5'-nucleotidase: FAY22_12365; 5'/3'-nucleotidase: surE.
- dGMP <=> dGDP. ATP + dGMP <=> ADP + dGDP (R02090, EC 2.7.4.8). Catalysed by guanylate kinase: FAY22_05465.
- N6-Succino-2-amino-2'-deoxyadenylate => dZMP. N6-Succino-2-amino-2'-deoxyadenylate <=> dZMP + Fumarate (R12851, EC 4.3.2.2). Catalysed by adenylosuccinate lyase: purB.
- dZMP => dZDP. dZMP + ATP <=> dZDP + ADP (R12852, EC 2.7.4.8). Catalysed by guanylate kinase: FAY22_05465.
- dZDP => dZTP. dZDP + ATP <=> dZTP + ADP (R12853, EC 2.7.4.6). Catalysed by nucleoside-diphosphate kinase: FAY22_09625.
- dGTP => Deoxyguanosine. dGTP + H2O <=> Deoxyguanosine + Triphosphate (R01856, EC 3.1.5.1). Catalysed by dGTPase: FAY22_20865.
- GTP => Guanosine 3'-diphosphate 5'-triphosphate. ATP + GTP <=> AMP + Guanosine 3'-diphosphate 5'-triphosphate (R00429, EC 2.7.6.5). Catalysed by GTP pyrophosphokinase: FAY22_09870; GTP diphosphokinase / guanosine-3',5'-bis(diphosphate) 3'-diphosphatase: FAY22_05455.
- Guanosine 3'-diphosphate 5'-triphosphate <=> Guanosine 3',5'-bis(diphosphate). Guanosine 3'-diphosphate 5'-triphosphate + H2O <=> Guanosine 3',5'-bis(diphosphate) + Orthophosphate (R03409, EC 3.6.1.11, 3.6.1.40). Catalysed by exopolyphosphatase / guanosine-5'-triphosphate,3'-diphosphate pyrophosphatase: FAY22_12225.
- Guanosine 3',5'-bis(diphosphate) <=> GDP. Guanosine 3',5'-bis(diphosphate) + H2O <=> GDP + Diphosphate (R00336, EC 3.1.7.2). Catalysed by GTP diphosphokinase / guanosine-3',5'-bis(diphosphate) 3'-diphosphatase: FAY22_05455.
- GTP => 3',5'-Cyclic GMP. GTP <=> 3',5'-Cyclic GMP + Diphosphate (R00434, EC 4.6.1.1). Catalysed by adenylate cyclase: FAY22_09790.
- GTP => dGTP. GTP + Formate <=> dGTP + CO2 + H2O (R11633, EC 1.1.98.6). Catalysed by ribonucleoside-triphosphate reductase (formate): FAY22_08715.
- IDP <=> ITP. ATP + IDP <=> ADP + ITP (R00722, EC 2.7.4.6). Catalysed by nucleoside-diphosphate kinase: FAY22_09625.
- ITP => IMP. ITP + H2O <=> IMP + Diphosphate (R00720, EC 3.6.1.66). Catalysed by XTP/dITP diphosphohydrolase: rdgB.
- ADP-ribose => D-Ribose 5-phosphate. ADP-ribose + H2O <=> AMP + D-Ribose 5-phosphate (R01054, EC 3.6.1.13, 3.6.1.-). Catalysed by ADP-ribose diphosphatase: FAY22_09925.
- alpha-D-Ribose 1-phosphate <=> D-Ribose 5-phosphate (R01057, EC 5.4.2.2). Catalysed by phosphomannomutase / phosphoglucomutase: FAY22_13290, FAY22_05580.
- XTP => Xanthosine 5'-phosphate. XTP + H2O <=> Xanthosine 5'-phosphate + Diphosphate (R02720, EC 3.6.1.66). Catalysed by XTP/dITP diphosphohydrolase: rdgB.
- dIDP <=> dITP. ATP + dIDP <=> ADP + dITP (R03530, EC 2.7.4.6). Catalysed by nucleoside-diphosphate kinase: FAY22_09625.
- dITP => 2'-Deoxyinosine 5'-phosphate. dITP + H2O <=> 2'-Deoxyinosine 5'-phosphate + Diphosphate (R03531, EC 3.6.1.66). Catalysed by XTP/dITP diphosphohydrolase: rdgB.
- 3'-AMP => Adenosine. 3'-AMP + H2O <=> Adenosine + Orthophosphate (R01562, EC 3.1.3.6). Catalysed by 5'/3'-nucleotidase: surE.
- Guanosine 3'-phosphate => Guanosine. Guanosine 3'-phosphate + H2O <=> Guanosine + Orthophosphate (R02148, EC 3.1.3.6). Catalysed by 5'/3'-nucleotidase: surE.
- Sulfate => Adenylyl sulfate. ATP + Sulfate <=> Diphosphate + Adenylyl sulfate (R00529, EC 2.7.7.4). Catalysed by sulfate adenylyltransferase subunit 1: FAY22_11095; sulfate adenylyltransferase subunit 2: cysD (FAY22_11090).

## Modules complete in this genome
- De novo purine biosynthesis, PRPP + glutamine => IMP (M00048)
- Guanine ribonucleotide biosynthesis, IMP => GDP,GTP (M00050)
- Deoxyribonucleotide biosynthesis, ADP/GDP/CDP/UDP => dATP/dGTP/dCTP/dUTP (M00053)
- PRPP biosynthesis, ribose-5P => PRPP (M00005)
- Guanine ribonucleotide degradation, GMP => Urate (M00959)
- Adenine ribonucleotide degradation, AMP => Urate (M00958)
